Pyruvate fermentation to lactate in Linderina pennispora

Class: Fermentation. Proteins placed by automatic annotation (unreviewed entries).

Sub-pathway: (S)-lactate from pyruvate
Step 1 of 1: L-lactate dehydrogenase (EC 1.1.1.27). Genes: DL89DRAFT_224261 (A0A1Y1W6W0), DL89DRAFT_4754 (A0A1Y1WJX2)
  (S)-lactate + NAD(+) = pyruvate + NADH + H(+) [RHEA:23444]
